Clade-specific metabolism > Brassicaceae > glucosinolate biosynthesis > benzenic and indolic core structure > S-glycosyl transferase
Brassica rapa, MapMan bin assignment (PLAZA 5.0)

Identifier: 30.1.1.6.5
Parent bin: Clade-specific metabolism > Brassicaceae > glucosinolate biosynthesis > benzenic and indolic core structure

Genes assigned to this bin (1):
- BraA09t39573Z
